Menaquinone biosynthesis in Micromonospora marina

Class: Quinol/quinone metabolism. Proteins placed by automatic annotation (unreviewed entries).

Sub-pathway: menaquinol from 1,4-dihydroxy-2-naphthoate
Step 2 of 2: demethylmenaquinone methyltransferase (EC 2.1.1.163). Genes: menG (GA0070215_11193, A0A1C4YI13)
  a 2-demethylmenaquinol + S-adenosyl-L-methionine = a menaquinol + S-adenosyl-L-homocysteine + H(+) [RHEA:42640]

Not placed at a step:
Member: futalosine hydrolase (EC 3.2.2.26). Genes: mqnB (GA0070215_107158, A0A1C4XHE0)
  futalosine + H2O = dehypoxanthine futalosine + hypoxanthine [RHEA:25904]
Member: aminodeoxyfutalosine synthase (EC 2.5.1.120). Genes: mqnE (GA0070215_11163, A0A1C4YGR9)
  3-[(1-carboxyvinyl)-oxy]benzoate + S-adenosyl-L-methionine + H2O = 6-amino-6-deoxyfutalosine + hydrogencarbonate + L-methionine + H(+) [RHEA:33075]
Member: cyclic dehypoxanthinyl futalosine synthase (EC 1.21.98.1). Genes: mqnC (GA0070215_11191, A0A1C4YHY4)
  dehypoxanthine futalosine + S-adenosyl-L-methionine = cyclic dehypoxanthinylfutalosinate + 5'-deoxyadenosine + L-methionine + H(+) [RHEA:33083]
Member: 5,8-dihydroxy-2-naphthoate synthase (EC 4.1.99.29). Genes: mqnD (GA0070215_107161, A0A1C4XHV6)
  cyclic dehypoxanthinylfutalosinate = 1,4-dihydroxy-6-naphthoate + dihydroxyacetone [RHEA:33087]
Member: chorismate dehydratase (EC 4.2.1.151). Genes: mqnA (GA0070215_11181, A0A1C4YHR9)
  chorismate = 3-[(1-carboxyvinyl)-oxy]benzoate + H2O [RHEA:40051]
